Organism: Mycoplasmopsis anatis 1340. Proteins placed by automatic annotation (unreviewed entries).

Member: glycine hydroxymethyltransferase (EC 2.1.2.1). Genes: glyA (GIG_02728, F9QDS0)
  (6R)-5,10-methylene-5,6,7,8-tetrahydrofolate + glycine + H2O = (6S)-5,6,7,8-tetrahydrofolate + L-serine [RHEA:15481]
Member: methenyltetrahydrofolate cyclohydrolase (EC 3.5.4.9); methylenetetrahydrofolate dehydrogenase (NADP(+)) (EC 1.5.1.5). Genes: folD (GIG_01137, F9QCS1)
  (6R)-5,10-methenyltetrahydrofolate + H2O = (6R)-10-formyltetrahydrofolate + H(+) [RHEA:23700]
  (6R)-5,10-methylene-5,6,7,8-tetrahydrofolate + NADP(+) = (6R)-5,10-methenyltetrahydrofolate + NADPH [RHEA:22812]

Pathway: tetrahydrofolate interconversion (one-carbon metabolism) in Mycoplasmopsis anatis 1340.
